# Arginine biosynthesis - Methanolacinia petrolearia
KEGG pathway mpi00220
Organism: Methanolacinia petrolearia (Prokaryotes > Archaea > Methanobacteriota > Methanolacinia)
Genes are placed on KEGG's reference pathway by orthology. The organism may not use every step.
Class: Metabolism > Amino acid metabolism

## Ornithine biosynthesis, glutamate => ornithine (module M00028, complete in this genome)
(1) L-Glutamate => N-Acetyl-L-glutamate. Acetyl-CoA + L-Glutamate <=> CoA + N-Acetyl-L-glutamate (R00259, EC 2.3.1.1). Catalysed by glutamate N-acetyltransferase / amino-acid N-acetyltransferase: Mpet_2609.
(2) N-Acetyl-L-glutamate => N-Acetyl-L-glutamate 5-phosphate. ATP + N-Acetyl-L-glutamate <=> ADP + N-Acetyl-L-glutamate 5-phosphate (R02649, EC 2.7.2.8). Catalysed by acetylglutamate kinase: Mpet_2610.
(3) N-Acetyl-L-glutamate 5-phosphate => N-Acetyl-L-glutamate 5-semialdehyde. N-Acetyl-L-glutamate 5-semialdehyde + Orthophosphate + NADP+ <=> N-Acetyl-L-glutamate 5-phosphate + NADPH + H+ (R03443, EC 1.2.1.38). Catalysed by N-acetyl-gamma-glutamyl-phosphate reductase: Mpet_2607.
(4) N-Acetyl-L-glutamate 5-semialdehyde => N-Acetylornithine. N-Acetylornithine + 2-Oxoglutarate <=> N-Acetyl-L-glutamate 5-semialdehyde + L-Glutamate (R02283, EC 2.6.1.11). Catalysed by acetylornithine/N-succinyldiaminopimelate aminotransferase: Mpet_2386.
(5) N-Acetylornithine <=> L-Ornithine. N-Acetylornithine + L-Glutamate <=> L-Ornithine + N-Acetyl-L-glutamate (R02282, EC 2.3.1.35). Catalysed by glutamate N-acetyltransferase / amino-acid N-acetyltransferase: Mpet_2609.

## Arginine biosynthesis, ornithine => arginine (module M00844, complete in this genome)
(1) Carbamoyl phosphate + L-Ornithine => L-Citrulline. Carbamoyl phosphate + L-Ornithine <=> Orthophosphate + L-Citrulline (R01398, EC 2.1.3.3). Catalysed by ornithine carbamoyltransferase: Mpet_0186, Mpet_1315.
(2) L-Citrulline + L-Aspartate => N-(L-Arginino)succinate. ATP + L-Citrulline + L-Aspartate <=> AMP + Diphosphate + N-(L-Arginino)succinate (R01954, EC 6.3.4.5). Catalysed by argininosuccinate synthase: Mpet_1325.
(3) N-(L-Arginino)succinate => L-Arginine + Fumarate. N-(L-Arginino)succinate <=> Fumarate + L-Arginine (R01086, EC 4.3.2.1). Catalysed by argininosuccinate lyase: Mpet_2287.

## Ornithine-ammonia cycle (module M00978, partly present)
(1) Ammonia => L-Glutamine. ATP + L-Glutamate + Ammonia <=> ADP + Orthophosphate + L-Glutamine (R00253, EC 6.3.1.2). Catalysed by glutamine synthetase: Mpet_1254.
(2) L-Glutamine => Carbamoyl phosphate. 2 ATP + L-Glutamine + HCO3- + H2O <=> 2 ADP + Orthophosphate + L-Glutamate + Carbamoyl phosphate (R00575, EC 6.3.5.5). Catalysed by carbamoyl-phosphate synthase large subunit: Mpet_1517; carbamoyl-phosphate synthase small subunit: Mpet_1518.
(3) Carbamoyl phosphate => L-Citrulline. Reaction R01398 (Mpet_0186, Mpet_1315), as in step 1 of module M00844.
(4) L-Citrulline => N-(L-Arginino)succinate. Reaction R01954 (Mpet_1325), as in step 2 of module M00844.
(5) N-(L-Arginino)succinate => L-Arginine. Reaction R01086 (Mpet_2287), as in step 3 of module M00844.
(6) L-Arginine => CO2 + Ammonia. Reaction R13308. No gene is listed for this step.

## Further reactions
  L-Glutamate <=> Ammonia. L-Glutamate + NAD+ + H2O <=> 2-Oxoglutarate + Ammonia + NADH + H+ (R00243, EC 1.4.1.3). Catalysed by glutamate dehydrogenase (NAD(P)+): Mpet_2295.
  Ammonia <=> Carbamoyl phosphate. ATP + Ammonia + HCO3- <=> ADP + Carbamoyl phosphate + H2O (R00150, EC 2.7.2.2). Catalysed by carbamate kinase: Mpet_0185.
  L-Glutamate <=> Ammonia. L-Glutamate + NADP+ + H2O <=> 2-Oxoglutarate + Ammonia + NADPH + H+ (R00248, EC 1.4.1.3). Catalysed by glutamate dehydrogenase (NAD(P)+): Mpet_2295.
  L-Arginine <=> L-Citrulline. L-Arginine + H2O <=> L-Citrulline + Ammonia (R00552, EC 3.5.3.6). Catalysed by arginine deiminase: Mpet_0184.
  L-Glutamine => Ammonia. L-Glutamine + H2O <=> L-Glutamate + Ammonia (R00256, EC 3.5.1.2, 6.3.5.5). Catalysed by carbamoyl-phosphate synthase large subunit: Mpet_1517; carbamoyl-phosphate synthase small subunit: Mpet_1518; phosphoribosylformylglycinamidine synthase subunit PurQ / glutaminase: Mpet_0717.
  2-Oxoglutarate => L-Glutamate. L-Aspartate + 2-Oxoglutarate <=> Oxaloacetate + L-Glutamate (R00355, EC 2.6.1.1). Catalysed by aspartate aminotransferase: Mpet_0318, Mpet_1328.

## Modules complete in this genome
  Ornithine biosynthesis, glutamate => ornithine (M00028)
  Arginine biosynthesis, ornithine => arginine (M00844)
